Pathway: Homologous recombination - Staphylococcus devriesei
KEGG pathway sdev03440
Organism: Staphylococcus devriesei (Prokaryotes > Bacteria > Bacilli > Staphylococcus)
The steps and any description are KEGG's general ones. This genome's genes are matched to them by orthology.
Class: Genetic Information Processing > Replication and repair

Genes:
* recJ (Q2T90_01385): single-stranded-DNA-specific exonuclease RecJ [K07462; EC 3.1.-.-]
* ssb (Q2T90_07265): single-stranded DNA-binding protein [K03111]
* ssb (Q2T90_09660): single-stranded DNA-binding protein [K03111]
* Q2T90_03210: single-stranded DNA-binding protein [K03111]
* recF (Q2T90_06975): DNA replication/repair protein RecF [K03629]
* recO (Q2T90_01065): DNA repair protein RecO [K03584]
* recR (Q2T90_07510): recombination mediator RecR [K06187]
* recA (Q2T90_11490): recombinase RecA [K03553]
* polA (Q2T90_01610): DNA polymerase I [K02335; EC 2.7.7.7]
* ruvA (Q2T90_01415): Holliday junction branch migration protein RuvA [K03550]
* ruvB (Q2T90_01410): Holliday junction branch migration DNA helicase RuvB [K03551; EC 5.6.2.4]
* recG (Q2T90_11205): ATP-dependent DNA helicase RecG [K03655; EC 5.6.2.4]
* Q2T90_01305: ATP-dependent RecD-like DNA helicase [K03581; EC 3.1.11.5]
* Q2T90_01665: DNA polymerase III subunit alpha [K02337; EC 2.7.7.7]
* Q2T90_11385: PolC-type DNA polymerase III [K03763; EC 2.7.7.7]
* dnaN (Q2T90_06985): DNA polymerase III subunit beta [K02338; EC 2.7.7.7]
* dnaX (Q2T90_07500): DNA polymerase III subunit gamma/tau [K02343; EC 2.7.7.7]
* holA (Q2T90_01165): DNA polymerase III subunit delta [K02340; EC 2.7.7.7]
* Q2T90_07570: DNA polymerase III subunit delta' C-terminal domain-containing protein [K02341; EC 2.7.7.7]
* Q2T90_02585: 3'-5' exonuclease [K02342; EC 2.7.7.7]
* priA (Q2T90_11120): primosomal protein N' [K04066; EC 5.6.2.4]
